A KEGG organism pathway
Organism: Oerskovia sp. KBS0722 (Prokaryotes > Bacteria > Actinomycetota > Oerskovia)
The steps and any description are KEGG's general ones. This genome's genes are matched to them by orthology.

Reaction sequence 1
1) 5-Phospho-alpha-D-ribose 1-diphosphate + L-Glutamine => 5-Phosphoribosylamine. 5-Phosphoribosylamine + Diphosphate + L-Glutamate <=> L-Glutamine + 5-Phospho-alpha-D-ribose 1-diphosphate + H2O (R01072, EC 2.4.2.14). Catalysed by amidophosphoribosyltransferase: FFI11_006225.
2) 5-Phosphoribosylamine => 5'-Phosphoribosylglycinamide. ATP + 5-Phosphoribosylamine + Glycine <=> ADP + Orthophosphate + 5'-Phosphoribosylglycinamide (R04144, EC 6.3.4.13). Catalysed by phosphoribosylamine---glycine ligase: purD (FFI11_005890).
3) 5'-Phosphoribosylglycinamide => 5'-Phosphoribosyl-N-formylglycinamide. 10-Formyltetrahydrofolate + 5'-Phosphoribosylglycinamide <=> Tetrahydrofolate + 5'-Phosphoribosyl-N-formylglycinamide (R04325, EC 2.1.2.2). Catalysed by phosphoribosylglycinamide formyltransferase 1: FFI11_009140.
4) 5'-Phosphoribosyl-N-formylglycinamide => 2-(Formamido)-N1-(5'-phosphoribosyl)acetamidine. ATP + 5'-Phosphoribosyl-N-formylglycinamide + L-Glutamine + H2O <=> ADP + Orthophosphate + 2-(Formamido)-N1-(5'-phosphoribosyl)acetamidine + L-Glutamate (R04463, EC 6.3.5.3). Catalysed by phosphoribosylformylglycinamidine synthase subunit PurS: purS (FFI11_005910); phosphoribosylformylglycinamidine synthase subunit PurQ / glutaminase: purQ (FFI11_005915); phosphoribosylformylglycinamidine synthase subunit PurL: purL (FFI11_006020).
5) 2-(Formamido)-N1-(5'-phosphoribosyl)acetamidine => Aminoimidazole ribotide. ATP + 2-(Formamido)-N1-(5'-phosphoribosyl)acetamidine <=> ADP + Orthophosphate + Aminoimidazole ribotide (R04208, EC 6.3.3.1). Catalysed by phosphoribosylformylglycinamidine cyclo-ligase: FFI11_006230.
6) Aminoimidazole ribotide => 5-Carboxyamino-1-(5-phospho-D-ribosyl)imidazole. ATP + Aminoimidazole ribotide + HCO3- <=> ADP + Orthophosphate + 5-Carboxyamino-1-(5-phospho-D-ribosyl)imidazole (R07404, EC 6.3.4.18). Catalysed by 5-(carboxyamino)imidazole ribonucleotide synthase: FFI11_018195.
7) 5-Carboxyamino-1-(5-phospho-D-ribosyl)imidazole <=> 1-(5-Phospho-D-ribosyl)-5-amino-4-imidazolecarboxylate (R07405, EC 5.4.99.18). Catalysed by 5-(carboxyamino)imidazole ribonucleotide mutase: purE (FFI11_018190).
8) 1-(5-Phospho-D-ribosyl)-5-amino-4-imidazolecarboxylate <=> 1-(5'-Phosphoribosyl)-5-amino-4-(N-succinocarboxamide)-imidazole. ATP + 1-(5-Phospho-D-ribosyl)-5-amino-4-imidazolecarboxylate + L-Aspartate <=> ADP + Orthophosphate + 1-(5'-Phosphoribosyl)-5-amino-4-(N-succinocarboxamide)-imidazole (R04591, EC 6.3.2.6). Catalysed by phosphoribosylaminoimidazole-succinocarboxamide synthase: FFI11_005895.
9) 1-(5'-Phosphoribosyl)-5-amino-4-(N-succinocarboxamide)-imidazole <=> 1-(5'-Phosphoribosyl)-5-amino-4-imidazolecarboxamide. 1-(5'-Phosphoribosyl)-5-amino-4-(N-succinocarboxamide)-imidazole <=> Fumarate + 1-(5'-Phosphoribosyl)-5-amino-4-imidazolecarboxamide (R04559, EC 4.3.2.2). Catalysed by adenylosuccinate lyase: purB (FFI11_002120).
10) 1-(5'-Phosphoribosyl)-5-amino-4-imidazolecarboxamide => 1-(5'-Phosphoribosyl)-5-formamido-4-imidazolecarboxamide. 10-Formyltetrahydrofolate + 1-(5'-Phosphoribosyl)-5-amino-4-imidazolecarboxamide <=> Tetrahydrofolate + 1-(5'-Phosphoribosyl)-5-formamido-4-imidazolecarboxamide (R04560, EC 2.1.2.3). Catalysed by phosphoribosylaminoimidazolecarboxamide formyltransferase / IMP cyclohydrolase: purH (FFI11_009160).
11) 1-(5'-Phosphoribosyl)-5-formamido-4-imidazolecarboxamide <=> IMP. IMP + H2O <=> 1-(5'-Phosphoribosyl)-5-formamido-4-imidazolecarboxamide (R01127, EC 3.5.4.10). Catalysed by phosphoribosylaminoimidazolecarboxamide formyltransferase / IMP cyclohydrolase: purH.

Reaction sequence 2
1) IMP => Xanthosine 5'-phosphate. IMP + NAD+ + H2O <=> Xanthosine 5'-phosphate + NADH + H+ (R01130, EC 1.1.1.205). Catalysed by IMP dehydrogenase: guaB (FFI11_008890), FFI11_008905.
2) Xanthosine 5'-phosphate => GMP. ATP + Xanthosine 5'-phosphate + Ammonia <=> AMP + Diphosphate + GMP (R01230, EC 6.3.5.2). Catalysed by GMP synthase (glutamine-hydrolysing): FFI11_000105, guaA (FFI11_009005), FFI11_014165. Alternatively: ATP + Xanthosine 5'-phosphate + L-Glutamine + H2O <=> AMP + Diphosphate + GMP + L-Glutamate (R01231, EC 6.3.5.2). Catalysed by GMP synthase (glutamine-hydrolysing): FFI11_000105, guaA, FFI11_014165.
3) GMP <=> GDP. ATP + GMP <=> ADP + GDP (R00332, EC 2.7.4.8). Catalysed by guanylate kinase: FFI11_013800.
4) GDP <=> GTP. ATP + GDP <=> ADP + GTP (R00330, EC 2.7.4.6). Catalysed by nucleoside-diphosphate kinase: FFI11_011065.

Reaction sequence 3
1) IMP => N6-(1,2-Dicarboxyethyl)-AMP. GTP + IMP + L-Aspartate <=> GDP + Orthophosphate + N6-(1,2-Dicarboxyethyl)-AMP (R01135, EC 6.3.4.4). Catalysed by adenylosuccinate synthase: FFI11_005865.
2) N6-(1,2-Dicarboxyethyl)-AMP => AMP. N6-(1,2-Dicarboxyethyl)-AMP <=> Fumarate + AMP (R01083, EC 4.3.2.2). Catalysed by adenylosuccinate lyase: purB.
3) AMP <=> ADP. ATP + AMP <=> 2 ADP (R00127, EC 2.7.4.3). Catalysed by adenylate kinase: FFI11_008695.
4) ADP <=> ATP. ATP + NDP <=> ADP + Nucleoside triphosphate (R00331, EC 2.7.4.6). Catalysed by nucleoside-diphosphate kinase: FFI11_011065.

Reaction sequence 4
1) ADP => dADP. dADP + Thioredoxin disulfide + H2O <=> Thioredoxin + ADP (R02017, EC 1.17.4.1). Catalysed by ribonucleoside-diphosphate reductase alpha chain: nrdE (FFI11_017545); ribonucleoside-diphosphate reductase beta chain: nrdF (FFI11_017535).
2) dADP <=> dATP. ATP + dADP <=> ADP + dATP (R01137, EC 2.7.4.6). Catalysed by nucleoside-diphosphate kinase: FFI11_011065.
3) New starting compound: GDP => dGDP. dGDP + Thioredoxin disulfide + H2O <=> GDP + Thioredoxin (R02019, EC 1.17.4.1). Catalysed by ribonucleoside-diphosphate reductase alpha chain: nrdE; ribonucleoside-diphosphate reductase beta chain: nrdF.
4) dGDP <=> dGTP. ATP + dGDP <=> ADP + dGTP (R01857, EC 2.7.4.6). Catalysed by nucleoside-diphosphate kinase: FFI11_011065.
5) New starting compound: CDP => dCDP. dCDP + Thioredoxin disulfide + H2O <=> Thioredoxin + CDP (R02024, EC 1.17.4.1). Catalysed by ribonucleoside-diphosphate reductase alpha chain: nrdE; ribonucleoside-diphosphate reductase beta chain: nrdF.
6) dCDP => dCTP. ATP + dCDP <=> ADP + dCTP (R02326, EC 2.7.4.6). Catalysed by nucleoside-diphosphate kinase: FFI11_011065.
7) New starting compound: UDP => dUDP. dUDP + Thioredoxin disulfide + H2O <=> Thioredoxin + UDP (R02018, EC 1.17.4.1). Catalysed by ribonucleoside-diphosphate reductase alpha chain: nrdE; ribonucleoside-diphosphate reductase beta chain: nrdF.
8) dUDP => dUTP. ATP + dUDP <=> ADP + dUTP (R02331, EC 2.7.4.6). Catalysed by nucleoside-diphosphate kinase: FFI11_011065.

Reaction sequence 5 (genes listed for only part of it)
1) AMP => IMP. Reaction R00181. No gene is listed for this step.
2) IMP => Inosine. IMP + H2O <=> Inosine + Orthophosphate (R01126, EC 3.1.3.5). Catalysed by 5'-nucleotidase: FFI11_006215, FFI11_016995; 5'-nucleotidase: FFI11_005825; 5'/3'-nucleotidase: FFI11_015135.
3) From the substrate of step 1: AMP => Adenosine. AMP + H2O <=> Adenosine + Orthophosphate (R00183, EC 3.1.3.5). Catalysed by 5'-nucleotidase: FFI11_006215, FFI11_016995; 5'-nucleotidase: FFI11_005825; 5'/3'-nucleotidase: FFI11_015135.
4) Adenosine => Inosine. Adenosine + H2O <=> Inosine + Ammonia (R01560, EC 3.5.4.4). Catalysed by adenosine deaminase: FFI11_008465, FFI11_016545; purine-nucleoside/S-methyl-5'-thioadenosine phosphorylase / adenosine deaminase: FFI11_011715.
5) Inosine <=> Hypoxanthine. Inosine + Orthophosphate <=> Hypoxanthine + alpha-D-Ribose 1-phosphate (R01863, EC 2.4.2.1). Catalysed by purine-nucleoside phosphorylase: FFI11_016520; purine-nucleoside/S-methyl-5'-thioadenosine phosphorylase / adenosine deaminase: FFI11_011715.
6) Hypoxanthine => Xanthine. Reaction R01768 or R01769. No gene is listed for this step.
7) Xanthine => Urate. Reaction R02103 or R02107. No gene is listed for this step.

Reaction sequence 6 (genes listed for only part of it)
1) GMP => Guanosine. GMP + H2O <=> Guanosine + Orthophosphate (R01227, EC 3.1.3.5). Catalysed by 5'-nucleotidase: FFI11_006215, FFI11_016995; 5'-nucleotidase: FFI11_005825; 5'/3'-nucleotidase: FFI11_015135.
2) Guanosine <=> Guanine. Guanosine + Orthophosphate <=> Guanine + alpha-D-Ribose 1-phosphate (R02147, EC 2.4.2.1). Catalysed by purine-nucleoside phosphorylase: FFI11_016520; purine-nucleoside/S-methyl-5'-thioadenosine phosphorylase / adenosine deaminase: FFI11_011715.
3) Guanine => Xanthine. Reaction R01676. No gene is listed for this step.
4) Xanthine => Urate. Reaction R02103 or R02107. No gene is listed for this step.

Further reactions
* D-Ribose 5-phosphate => 5-Phospho-alpha-D-ribose 1-diphosphate. ATP + D-Ribose 5-phosphate <=> AMP + 5-Phospho-alpha-D-ribose 1-diphosphate (R01049, EC 2.7.6.1). Catalysed by ribose-phosphate pyrophosphokinase: FFI11_018955.
* 1-(5'-Phosphoribosyl)-5-amino-4-imidazolecarboxamide <=> 5-Amino-4-imidazolecarboxyamide. 1-(5'-Phosphoribosyl)-5-amino-4-imidazolecarboxamide + Diphosphate <=> 5-Amino-4-imidazolecarboxyamide + 5-Phospho-alpha-D-ribose 1-diphosphate (R04378, EC 2.4.2.7). Catalysed by adenine phosphoribosyltransferase: FFI11_014015.
* Adenine => Hypoxanthine. Adenine + H2O <=> Hypoxanthine + Ammonia (R01244, EC 3.5.4.2). Catalysed by adenine deaminase: FFI11_010065.
* Hypoxanthine => IMP. IMP + Diphosphate <=> Hypoxanthine + 5-Phospho-alpha-D-ribose 1-diphosphate (R01132, EC 2.4.2.8). Catalysed by hypoxanthine phosphoribosyltransferase: hpt (FFI11_000535).
* Adenine <=> Deoxyadenosine. Deoxyadenosine + Orthophosphate <=> Adenine + 2-Deoxy-D-ribose 1-phosphate (R02557, EC 2.4.2.1). Catalysed by purine-nucleoside phosphorylase: FFI11_016520.
* dAMP <=> dADP. ATP + dAMP <=> ADP + dADP (R01547, EC 2.7.4.3). Catalysed by adenylate kinase: FFI11_008695.
* dAMP <=> Deoxyadenosine. dAMP + H2O <=> Deoxyadenosine + Orthophosphate (R02088, EC 3.1.3.5). Catalysed by 5'-nucleotidase: FFI11_006215, FFI11_016995; 5'-nucleotidase: FFI11_005825; 5'/3'-nucleotidase: FFI11_015135.
* Deoxyadenosine => Deoxyinosine. Deoxyadenosine + H2O <=> Deoxyinosine + Ammonia (R02556, EC 3.5.4.4). Catalysed by adenosine deaminase: FFI11_008465, FFI11_016545.
* Deoxyinosine <=> Hypoxanthine. Deoxyinosine + Orthophosphate <=> Hypoxanthine + 2-Deoxy-D-ribose 1-phosphate (R02748, EC 2.4.2.1). Catalysed by purine-nucleoside phosphorylase: FFI11_016520.
* AMP <=> Adenine. AMP + Diphosphate <=> Adenine + 5-Phospho-alpha-D-ribose 1-diphosphate (R00190, EC 2.4.2.7). Catalysed by adenine phosphoribosyltransferase: FFI11_014015.
* Adenosine <=> Adenine. Adenosine + Orthophosphate <=> Adenine + alpha-D-Ribose 1-phosphate (R01561, EC 2.4.2.1). Catalysed by purine-nucleoside phosphorylase: FFI11_016520; purine-nucleoside/S-methyl-5'-thioadenosine phosphorylase / adenosine deaminase: FFI11_011715.
* Xanthine => Xanthosine 5'-phosphate. Xanthosine 5'-phosphate + Diphosphate <=> Xanthine + 5-Phospho-alpha-D-ribose 1-diphosphate (R02142, EC 2.4.2.8). Catalysed by hypoxanthine phosphoribosyltransferase: hpt.
* Xanthosine 5'-phosphate => Xanthosine. Xanthosine 5'-phosphate + H2O <=> Xanthosine + Orthophosphate (R02719, EC 3.1.3.5). Catalysed by 5'-nucleotidase: FFI11_006215, FFI11_016995; 5'-nucleotidase: FFI11_005825; 5'/3'-nucleotidase: FFI11_015135.
* Xanthosine <=> Xanthine. Xanthosine + Orthophosphate <=> Xanthine + alpha-D-Ribose 1-phosphate (R02297, EC 2.4.2.1). Catalysed by purine-nucleoside phosphorylase: FFI11_016520.
* ADP => P1,P4-Bis(5'-adenosyl)tetraphosphate. ADP + ATP <=> Orthophosphate + P1,P4-Bis(5'-adenosyl)tetraphosphate (R00126, EC 2.7.7.53). Catalysed by ATP adenylyltransferase: FFI11_014090.
* ATP => 3',5'-Cyclic AMP. ATP <=> 3',5'-Cyclic AMP + Diphosphate (R00089, EC 4.6.1.1). Catalysed by adenylate cyclase: FFI11_016405.
* ATP => dATP. ATP + Formate <=> dATP + CO2 + H2O (R11634, EC 1.1.98.6). Catalysed by ribonucleoside-triphosphate reductase (formate): nrdD (FFI11_014175).
* GMP => IMP. IMP + Ammonia + NADP+ <=> GMP + NADPH + H+ (R01134, EC 1.7.1.7). Catalysed by GMP reductase: FFI11_014425.
* Guanine => GMP. GMP + Diphosphate <=> Guanine + 5-Phospho-alpha-D-ribose 1-diphosphate (R01229, EC 2.4.2.8). Catalysed by hypoxanthine phosphoribosyltransferase: hpt.
* dGTP => dGMP. dGTP + H2O <=> dGMP + Diphosphate (R01855, EC 3.6.1.-). Catalysed by XTP/dITP diphosphohydrolase: rdgB (FFI11_016200).
* dGMP <=> Deoxyguanosine. dGMP + H2O <=> Deoxyguanosine + Orthophosphate (R01968, EC 3.1.3.5). Catalysed by 5'-nucleotidase: FFI11_006215, FFI11_016995; 5'-nucleotidase: FFI11_005825; 5'/3'-nucleotidase: FFI11_015135.
* dGMP <=> dGDP. ATP + dGMP <=> ADP + dGDP (R02090, EC 2.7.4.8). Catalysed by guanylate kinase: FFI11_013800.
* N6-Succino-2-amino-2'-deoxyadenylate => dZMP. N6-Succino-2-amino-2'-deoxyadenylate <=> dZMP + Fumarate (R12851, EC 4.3.2.2). Catalysed by adenylosuccinate lyase: purB.
* dZMP => dZDP. dZMP + ATP <=> dZDP + ADP (R12852, EC 2.7.4.8). Catalysed by guanylate kinase: FFI11_013800.
* dZDP => dZTP. dZDP + ATP <=> dZTP + ADP (R12853, EC 2.7.4.6). Catalysed by nucleoside-diphosphate kinase: FFI11_011065.
* Deoxyguanosine <=> Guanine. Deoxyguanosine + Orthophosphate <=> Guanine + 2-Deoxy-D-ribose 1-phosphate (R01969, EC 2.4.2.1). Catalysed by purine-nucleoside phosphorylase: FFI11_016520.
* dGTP => Deoxyguanosine. dGTP + H2O <=> Deoxyguanosine + Triphosphate (R01856, EC 3.1.5.1). Catalysed by dGTPase: FFI11_015520.
* GTP => Guanosine 3'-diphosphate 5'-triphosphate. ATP + GTP <=> AMP + Guanosine 3'-diphosphate 5'-triphosphate (R00429, EC 2.7.6.5). Catalysed by GTP diphosphokinase / guanosine-3',5'-bis(diphosphate) 3'-diphosphatase: FFI11_014010; GTP pyrophosphokinase: FFI11_015890.
* Guanosine 3'-diphosphate 5'-triphosphate <=> Guanosine 3',5'-bis(diphosphate). Guanosine 3'-diphosphate 5'-triphosphate + H2O <=> Guanosine 3',5'-bis(diphosphate) + Orthophosphate (R03409, EC 3.6.1.11, 3.6.1.40). Catalysed by exopolyphosphatase / guanosine-5'-triphosphate,3'-diphosphate pyrophosphatase: FFI11_002160, FFI11_018700.
* Guanosine 3',5'-bis(diphosphate) <=> GDP. Guanosine 3',5'-bis(diphosphate) + H2O <=> GDP + Diphosphate (R00336, EC 3.1.7.2). Catalysed by GTP diphosphokinase / guanosine-3',5'-bis(diphosphate) 3'-diphosphatase: FFI11_014010.
* GTP => 3',5'-Cyclic GMP. GTP <=> 3',5'-Cyclic GMP + Diphosphate (R00434, EC 4.6.1.1). Catalysed by adenylate cyclase: FFI11_016405.
* GTP => dGTP. GTP + Formate <=> dGTP + CO2 + H2O (R11633, EC 1.1.98.6). Catalysed by ribonucleoside-triphosphate reductase (formate): nrdD.
* IDP <=> ITP. ATP + IDP <=> ADP + ITP (R00722, EC 2.7.4.6). Catalysed by nucleoside-diphosphate kinase: FFI11_011065.
* ITP => IMP. ITP + H2O <=> IMP + Diphosphate (R00720, EC 3.6.1.66). Catalysed by XTP/dITP diphosphohydrolase: rdgB.
* alpha-D-Ribose 1-phosphate <=> D-Ribose 5-phosphate (R01057, EC 5.4.2.2). Catalysed by phosphoglucomutase: FFI11_005260.
* XTP => Xanthosine 5'-phosphate. XTP + H2O <=> Xanthosine 5'-phosphate + Diphosphate (R02720, EC 3.6.1.66). Catalysed by XTP/dITP diphosphohydrolase: rdgB.
* dIDP <=> dITP. ATP + dIDP <=> ADP + dITP (R03530, EC 2.7.4.6). Catalysed by nucleoside-diphosphate kinase: FFI11_011065.
* dITP => 2'-Deoxyinosine 5'-phosphate. dITP + H2O <=> 2'-Deoxyinosine 5'-phosphate + Diphosphate (R03531, EC 3.6.1.66). Catalysed by XTP/dITP diphosphohydrolase: rdgB.
* 3'-AMP => Adenosine. 3'-AMP + H2O <=> Adenosine + Orthophosphate (R01562, EC 3.1.3.6). Catalysed by 5'/3'-nucleotidase: FFI11_015135.
* Guanosine 3'-phosphate => Guanosine. Guanosine 3'-phosphate + H2O <=> Guanosine + Orthophosphate (R02148, EC 3.1.3.6). Catalysed by 5'/3'-nucleotidase: FFI11_015135.
* Sulfate => Adenylyl sulfate. ATP + Sulfate <=> Diphosphate + Adenylyl sulfate (R00529, EC 2.7.7.4). Catalysed by sulfate adenylyltransferase subunit 1: FFI11_009070; sulfate adenylyltransferase subunit 2: cysD (FFI11_009075).
* Adenylyl sulfate => P1,P4-Bis(5'-adenosyl)tetraphosphate. Adenylyl sulfate + ATP <=> Sulfate + P1,P4-Bis(5'-adenosyl)tetraphosphate (R01618, EC 2.7.7.53). Catalysed by ATP adenylyltransferase: FFI11_014090.

Compounds on the reference map, across all species
ATP; ADP; CO2; Ammonia; AMP; GDP; Glycine; DNA; GTP; RNA; Glyoxylate; 3'-Phosphoadenylyl sulfate; Adenosine 3',5'-bisphosphate; Sulfate; L-Glutamine; ITP; Urea; IDP; D-Ribose 5-phosphate; 5-Phospho-alpha-D-ribose 1-diphosphate; IMP; dATP; GMP; Adenine; Carbamoyl phosphate; dADP; Oxalate; Adenosine; Adenylyl sulfate; Guanine; Hypoxanthine; dGTP; HCO3-; Inosine; ADP-ribose; Deoxyguanosine; dAMP; dGDP; dGMP; Urate; Xanthine; Guanosine; Allantoate; Deoxyadenosine; 3',5'-Cyclic AMP; (S)-Ureidoglycolate; alpha-D-Ribose 1-phosphate; Xanthosine 5'-phosphate; XTP; Oxalureate; 3',5'-Cyclic GMP; Guanosine 3',5'-bis(diphosphate); P1,P4-Bis(5'-adenosyl)tetraphosphate; P1,P4-Bis(5'-guanosyl) tetraphosphate; dIDP; dITP; 3'-AMP; Oxamate; Xanthosine; (S)-Ureidoglycine; (R)(-)-Allantoin; (S)-Allantoin; 2',3'-Cyclic AMP; N-Formiminoglycine; 5-Phosphoribosylamine; Aminoimidazole ribotide; Adenosine tetraphosphate; Inosine 5'-tetraphosphate; N6-(1,2-Dicarboxyethyl)-AMP; 5'-Phosphoribosylglycinamide; 5-Amino-4-imidazolecarboxyamide; 5'-Phosphoribosyl-N-formylglycinamide; P1,P4-Bis(5'-xanthosyl) tetraphosphate; Guanosine 3'-diphosphate 5'-triphosphate; 2-(Formamido)-N1-(5'-phosphoribosyl)acetamidine; 1-(5'-Phosphoribosyl)-5-amino-4-imidazolecarboxamide; 1-(5'-Phosphoribosyl)-5-formamido-4-imidazolecarboxamide; 1-(5-Phospho-D-ribosyl)-5-amino-4-imidazolecarboxylate; 1-(5'-Phosphoribosyl)-5-amino-4-(N-succinocarboxamide)-imidazole; 5-Aminoimidazole; Deoxyinosine; Urate-3-ribonucleoside; 5-Ureido-4-imidazole carboxylate; 5-Amino-4-imidazole carboxylate; Acetyl adenylate; Guanosine 3'-phosphate; 2',3'-Cyclic GMP; Imidazolone; 2'-Deoxyinosine 5'-phosphate; P1,P3-Bis(5'-adenosyl) triphosphate; 5'-Benzoylphosphoadenosine; 5'-Butyrylphosphoinosine; 5-Hydroxyisourate; 5-Hydroxy-2-oxo-4-ureido-2,5-dihydro-1H-imidazole-5-carboxylate; 5-Carboxyamino-1-(5-phospho-D-ribosyl)imidazole; N6-Succino-2-amino-2'-deoxyadenylate; dZMP; dZDP; dZTP; 8-Hydroxyadenine; 2,8-Dihydroxyadenine

The pathway described above: Purine metabolism - Oerskovia sp. KBS0722
KEGG pathway oek00230
Class: Metabolism > Nucleotide metabolism

Modules complete in this genome
* De novo purine biosynthesis, PRPP + glutamine => IMP (M00048)
* Adenine ribonucleotide biosynthesis, IMP => ADP,ATP (M00049)
* Guanine ribonucleotide biosynthesis, IMP => GDP,GTP (M00050)
* Deoxyribonucleotide biosynthesis, ADP/GDP/CDP/UDP => dATP/dGTP/dCTP/dUTP (M00053)
* PRPP biosynthesis, ribose-5P => PRPP (M00005)

Related pathways
* Pentose phosphate pathway; Arginine biosynthesis; Alanine, aspartate and glutamate metabolism; Glycine, serine and threonine metabolism; Histidine metabolism; Glyoxylate and dicarboxylate metabolism; Thiamine metabolism; Riboflavin metabolism; Folate biosynthesis
